UMP biosynthesis via de novo pathway in Candidatus Burkholderia verschuerenii

Class: Pyrimidine metabolism. Proteins placed by automatic annotation (unreviewed entries).

Sub-pathway: (S)-dihydroorotate from bicarbonate
Step 1 of 3: carbamoyl-phosphate synthase (glutamine-hydrolyzing) (EC 6.3.5.5); glutaminase (EC 3.5.1.2). Genes: carA (BVER_02463c, A0A0L0MDF7)
  hydrogencarbonate + L-glutamine + 2 ATP + H2O = carbamoyl phosphate + L-glutamate + 2 ADP + phosphate + 2 H(+) [RHEA:18633]
  L-glutamine + H2O = L-glutamate + NH4(+) [RHEA:15889]
Step 1 of 3: carbamoyl-phosphate synthase (glutamine-hydrolyzing) (EC 6.3.5.5); carbamoyl-phosphate synthase (ammonia) (EC 6.3.4.16). Genes: carB (BVER_02462c, A0A0L0MCD3)
  hydrogencarbonate + L-glutamine + 2 ATP + H2O = carbamoyl phosphate + L-glutamate + 2 ADP + phosphate + 2 H(+) [RHEA:18633]
  hydrogencarbonate + NH4(+) + 2 ATP = carbamoyl phosphate + 2 ADP + phosphate + 2 H(+) [RHEA:18029]
Step 2 of 3: aspartate carbamoyltransferase (EC 2.1.3.2). Genes: BVER_05714c (A0A0L0M511), pyrB (BVER_05478c, A0A0L0MDD0)
  carbamoyl phosphate + L-aspartate = N-carbamoyl-L-aspartate + phosphate + H(+) [RHEA:20013]
Step 3 of 3: dihydroorotase (EC 3.5.2.3). Genes: pyrC (BVER_05587, A0A0L0MAC0)
  (S)-dihydroorotate + H2O = N-carbamoyl-L-aspartate + H(+) [RHEA:24296]

Sub-pathway: orotate from (S)-dihydroorotate (quinone route)
Step 1 of 1: dihydroorotate dehydrogenase (quinone) (EC 1.3.5.2). Genes: pyrD (BVER_03054, A0A0L0MGY2)
  (S)-dihydroorotate + a quinone = orotate + a quinol [RHEA:30187]

Sub-pathway: UMP from orotate
Step 1 of 2: orotate phosphoribosyltransferase (EC 2.4.2.10). Genes: pyrE (BVER_05102, A0A0L0M7G5)
  orotidine 5'-phosphate + diphosphate = orotate + 5-phospho-alpha-D-ribose 1-diphosphate [RHEA:10380]
Step 2 of 2: orotidine-5'-phosphate decarboxylase (EC 4.1.1.23). Genes: pyrF (BVER_03401, A0A0L0M517)
  orotidine 5'-phosphate + H(+) = UMP + CO2 [RHEA:11596]
